Protein sumoylation in Oryza nivara

Class: Protein modification. Proteins placed by automatic annotation (unreviewed entries).

Other members. Genes: ONIVA03G33630 (A0A0E0GSX9), ONIVA05G27710 (A0A0E0HIF9), ONIVA07G18800 (A0A0E0I2Z0), ONIVA10G12200 (A0A0E0IT48)
